Dopamine biosynthesis in Certhia familiaris

Class: Catecholamine biosynthesis. Proteins placed by automatic annotation (unreviewed entries).

Other members. Genes: Th_0 (CERFAM_R06963, A0A851RJ49)
